A KEGG organism pathway
Organism: Pantoea piersonii (Prokaryotes > Bacteria > Enterobacteria > Pantoea)
Derived from the reference map by orthology, which does not show that the pathway is active here.

Genes:
  gapA (N5580_07745): glyceraldehyde-3-phosphate dehydrogenase [K00134; EC 1.2.1.12]
  gap (N5580_20355): type I glyceraldehyde-3-phosphate dehydrogenase [K00134; EC 1.2.1.12]

This pathway is Pathogenic Escherichia coli infection - Pantoea piersonii.
KEGG pathway kpie05130
Class: Human Diseases > Infectious disease: bacterial
